Coenzyme F420 biosynthesis in Thermoplasma acidophilum DSM 1728

Class: Cofactor biosynthesis. Proteins placed by automatic annotation (unreviewed entries).

Other members. Genes: Ta0481 (Q9HKW2)
